A KEGG organism pathway
Organism: Streptococcus vestibularis (Prokaryotes > Bacteria > Bacilli > Streptococcus)
Genes are placed on KEGG's reference pathway by orthology. The organism may not use every step.

Reaction sequence 1 (genes listed for only part of it)
(1) Pyruvate => (R)-2-Methylmalate. Reaction R07399. No gene is listed for this step.
(2) (R)-2-Methylmalate <=> 2-Methylmaleate. (R)-2-Methylmalate <=> 2-Methylmaleate + H2O (R03896, EC 4.2.1.35). Catalysed by 3-isopropylmalate/(R)-2-methylmalate dehydratase large subunit: leuC (NCTC12167_01123); 3-isopropylmalate/(R)-2-methylmalate dehydratase small subunit: leuD (NCTC12167_01122).
(3) 2-Methylmaleate <=> D-erythro-3-Methylmalate. 2-Methylmaleate + H2O <=> D-erythro-3-Methylmalate (R03898, EC 4.2.1.35). Catalysed by 3-isopropylmalate/(R)-2-methylmalate dehydratase large subunit: leuC; 3-isopropylmalate/(R)-2-methylmalate dehydratase small subunit: leuD.
(4) D-erythro-3-Methylmalate <=> 2-Oxobutanoate. 2-Oxobutanoate + CO2 + NADH + H+ <=> D-erythro-3-Methylmalate + NAD+ (R00994, EC 1.1.1.85). Catalysed by 3-isopropylmalate dehydrogenase: leuB (NCTC12167_01124).

Further reactions
- Pyruvate => (S)-2-Acetolactate. (S)-2-Acetolactate + CO2 <=> 2 Pyruvate (R00226, EC 2.2.1.6). Catalysed by acetolactate synthase I/II/III large subunit: als (NCTC12167_00910), ilvB (NCTC12167_01821); acetolactate synthase I/III small subunit: ilvH (NCTC12167_01820).
- (S)-2-Acetolactate => (R)-Acetoin. (S)-2-Acetolactate <=> (R)-Acetoin + CO2 (R02948, EC 4.1.1.5). Catalysed by acetolactate decarboxylase: alsD (NCTC12167_00911).

This pathway is C5-Branched dibasic acid metabolism - Streptococcus vestibularis.
KEGG pathway svb00660
Class: Metabolism > Carbohydrate metabolism
